monolignol glucosides biosynthesis

Organism: Zea mays CML228
Source: MaizeGDB_E2P2_CML228 E2P2 pathway table (computationally predicted pathway/genome database)

Identifier: PWY-83
Pathway class: Lignin Biosynthesis; Metabolic Clusters
Evidence in the reference record: author statement, experimental
References: PMID 11042211, 10973093, 5593877, 4731963, 11430981, 10853, 6210530, 15907484, 11430982, 9211851

Summary (from the reference record of this pathway):
General background: In terms of both frequency and magnitude of plant biomass accumulation, the transfer of the glycosyl moiety is one of the most important biochemical reactions known. Two-thirds of the biosphere`s carbon existing as carbohydrates is due to this kind of reaction. Transfer of the glycosyl moiety from sugar nucleotides to a large number and molecular diversity of acceptors is catalyzed by glycosyltransferases. Glucosyltransferases as one subclass of glycosyltransferases are involved in the glucosylation of a broad variety of secondary plant metabolites, amongst them monolignols involved in the metabolic sequence of lignin biosynthesis. Modifying enzymes such as the multigene family of glucosyltransferases contribute to the plasticity of metabolism where corresponding products are either involved in a particular biosynthetic route or may act as gateways into different metabolic pathways [PMID 11042211] [PMID 10973093]. The presence and significance to lignification of glucosylated cinnamyl alcohols in the cambium of woody plants were emphasized several decades ago by Freudenberg [PMID 5593877]. Although glucosyltransferases in general may cover a broad substrate spectrum it has been demonstrated that certain glucosyltransferases exhibit a rather strict specificity towards their substrates [PMID 4731963] [PMID 11430981] [PMID 15907484]. About the pathway: The most prominent monolignol glucoside accumulating in a variety of plants is the 4-O-β-D-glucopyranoside of trans-coniferyl alcohol, i.e. coniferin (coniferin metabolism). The enzyme catalyzing the formation of coniferin has been purified from different plant sources [PMID 10853] and appears to be most active in developing xylem of gymnosperms [PMID 6210530] [PMID 11430981]. The UDPG:coniferyl alcohol glucosyltransferase (CAGT) also glucosylates sinapyl alcohol with high efficiency in pine cambium and cell cultures of Forsythia and Rosa spec. [PMID 10853]. In addition, coniferyl and sinapyl aldehydes have been converted with comparable catalytic efficiency [PMID 6210530] [PMID 11430981] [PMID 10853]. Recent investigation of the multigene family encoding enzymes conjugating lignin monomers in Arabidopsis thaliana [PMID 15907484] revealed a single gene expressing a CAGT highly specific for coniferyl and sinapyl aldehydes. The recombinant expressed enzyme significantly differs from the other members of this gene family with regard to substrate preference as they specifically encode enzymes for the glucosylation of the monolignol alcohols. These findings confirm the long assumed incorporation of aldehydic components into lignin because the phloroglucinol-HCl lignin specific dye reaction depends on the presence of aldehyde groups. Additionally, it has been demonstrated that dihydroconiferyl alcohol, a monomer isolated from developing xylem of Pinus contorta but usually not regarded as an important component of the lignin biosynthetic pathway had also been converted into the 4-O-β-D-glucopyranoside[PMID 11430981]. Moreover, the catalytic activity for the formation of dihydroconiferyl alcohol has been found in the microsomal fraction of developing pine xylem [PMID 11430982]. In addition, this rare monolignol has been determined as a major component in lignin of a mutant loblolly pine accounting for around 30% per unit [PMID 9211851] emphasizing the metabolic plasticity of monomeric components involved in lignin biosynthesis.

Steps:
1. UDP-α-D-glucose + dihydroconiferyl alcohol => H+ + dihydroconiferyl alcohol glucoside + UDP (EC 2.4.1; RXN-95)
   no enzyme is linked to this step in the database
2. UDP-α-D-glucose + sinapaldehyde => H+ + sinapaldehyde glucoside + UDP (EC 2.4.1; RXN-92)
   no enzyme is linked to this step in the database
3. UDP-α-D-glucose + coniferaldehyde => H+ + coniferaldehyde glucoside + UDP (EC 2.4.1; RXN-91)
   no enzyme is linked to this step in the database
4. UDP-α-D-glucose + sinapyl alcohol => H+ + syringin + UDP (EC 2.4.1.111; RXN-90)
   enzyme: coniferyl-alcohol glucosyltransferase, encoded by Zm00022ab057410, Zm00022ab160440, Zm00022ab358740, Zm00022ab405790

Genes (4): Zm00022ab057410, Zm00022ab160440, Zm00022ab358740, Zm00022ab405790
